Pathway: Aminoacyl-tRNA biosynthesis - Rummeliibacillus stabekisii
KEGG pathway rst00970
Organism: Rummeliibacillus stabekisii (Prokaryotes > Bacteria > Bacilli > Rummeliibacillus)
Derived from the reference map by orthology, which does not show that the pathway is active here.
Only part of this genome's gene assignments is listed here.
Class: Genetic Information Processing > Translation

## Reactions
  L-Tyrosine => L-Tyrosyl-tRNA(Tyr). ATP + L-Tyrosine + tRNA(Tyr) <=> AMP + Diphosphate + L-Tyrosyl-tRNA(Tyr) (R02918, EC 6.1.1.1). Catalysed by tyrosyl-tRNA synthetase: ATY39_09260.
  L-Alanine => L-Alanyl-tRNA. ATP + L-Alanine + tRNA(Ala) <=> AMP + Diphosphate + L-Alanyl-tRNA (R03038, EC 6.1.1.7). Catalysed by alanyl-tRNA synthetase: alaS (ATY39_04015), ATY39_15685.
  L-Arginine => L-Arginyl-tRNA(Arg). ATP + L-Arginine + tRNA(Arg) <=> AMP + Diphosphate + L-Arginyl-tRNA(Arg) (R03646, EC 6.1.1.19). Catalysed by arginyl-tRNA synthetase: argS (ATY39_16630).
  L-Asparagine => L-Asparaginyl-tRNA(Asn). ATP + L-Asparagine + tRNA(Asn) <=> AMP + Diphosphate + L-Asparaginyl-tRNA(Asn) (R03648, EC 6.1.1.22). Catalysed by asparaginyl-tRNA synthetase: asnC (ATY39_08335).
  L-Asparaginyl-tRNA(Asn) => L-Aspartyl-tRNA(Asn). L-Asparaginyl-tRNA(Asn) + L-Glutamate + Orthophosphate + ADP <=> L-Aspartyl-tRNA(Asn) + L-Glutamine + ATP + H2O (R04212, EC 6.3.5.6). Catalysed by aspartyl-tRNA(Asn)/glutamyl-tRNA(Gln) amidotransferase subunit A: gatA (ATY39_11915); aspartyl-tRNA(Asn)/glutamyl-tRNA(Gln) amidotransferase subunit B: ATY39_11910; aspartyl-tRNA(Asn)/glutamyl-tRNA(Gln) amidotransferase subunit C: ATY39_11920.
  L-Cysteine => L-Cysteinyl-tRNA(Cys). ATP + L-Cysteine + tRNA(Cys) <=> AMP + Diphosphate + L-Cysteinyl-tRNA(Cys) (R03650, EC 6.1.1.16). Catalysed by cysteinyl-tRNA synthetase: ATY39_14495.
  L-Glutamate => L-Glutamyl-tRNA(Gln). ATP + L-Glutamate + tRNA(Gln) <=> AMP + Diphosphate + L-Glutamyl-tRNA(Gln) (R03651, EC 6.1.1.24). Catalysed by nondiscriminating glutamyl-tRNA synthetase: ATY39_14505.
  Glutaminyl-tRNA => L-Glutamyl-tRNA(Gln). Glutaminyl-tRNA + L-Glutamate + Orthophosphate + ADP <=> L-Glutamyl-tRNA(Gln) + L-Glutamine + ATP + H2O (R03905, EC 6.3.5.7). Catalysed by aspartyl-tRNA(Asn)/glutamyl-tRNA(Gln) amidotransferase subunit A: gatA; aspartyl-tRNA(Asn)/glutamyl-tRNA(Gln) amidotransferase subunit B: ATY39_11910; aspartyl-tRNA(Asn)/glutamyl-tRNA(Gln) amidotransferase subunit C: ATY39_11920.
  Glycine => Glycyl-tRNA(Gly). ATP + Glycine + tRNA(Gly) <=> AMP + Diphosphate + Glycyl-tRNA(Gly) (R03654, EC 6.1.1.14). Catalysed by glycyl-tRNA synthetase: ATY39_04460.
  L-Histidine => L-Histidyl-tRNA(His). ATP + L-Histidine + tRNA(His) <=> AMP + Diphosphate + L-Histidyl-tRNA(His) (R03655, EC 6.1.1.21). Catalysed by histidyl-tRNA synthetase: ATY39_03920.
  L-Isoleucine => L-Isoleucyl-tRNA(Ile). ATP + L-Isoleucine + tRNA(Ile) <=> AMP + Diphosphate + L-Isoleucyl-tRNA(Ile) (R03656, EC 6.1.1.5). Catalysed by isoleucyl-tRNA synthetase: ileS (ATY39_02270).
  L-Leucine => L-Leucyl-tRNA. ATP + L-Leucine + tRNA(Leu) <=> AMP + Diphosphate + L-Leucyl-tRNA (R03657, EC 6.1.1.4). Catalysed by leucyl-tRNA synthetase: ATY39_09430.
  L-Lysine => L-Lysyl-tRNA. ATP + L-Lysine + tRNA(Lys) <=> AMP + Diphosphate + L-Lysyl-tRNA (R03658, EC 6.1.1.6). Catalysed by lysyl-tRNA synthetase, class II: ATY39_15505.
  L-Methionine => L-Methionyl-tRNA. ATP + L-Methionine + tRNA(Met) <=> AMP + Diphosphate + L-Methionyl-tRNA (R03659, EC 6.1.1.10). Catalysed by methionyl-tRNA synthetase: ATY39_15320.
  L-Methionyl-tRNA + 10-Formyltetrahydrofolate <=> Tetrahydrofolate + N-Formylmethionyl-tRNA (R03940, EC 2.1.2.9). Catalysed by methionyl-tRNA formyltransferase: ATY39_02380.
  L-Phenylalanine => L-Phenylalanyl-tRNA(Phe). ATP + L-Phenylalanine + tRNA(Phe) <=> AMP + Diphosphate + L-Phenylalanyl-tRNA(Phe) (R03660, EC 6.1.1.20). Catalysed by phenylalanyl-tRNA synthetase alpha chain: pheS (ATY39_08890); phenylalanyl-tRNA synthetase beta chain: ATY39_08885.
  L-Proline => L-Prolyl-tRNA(Pro). ATP + L-Proline + tRNA(Pro) <=> AMP + Diphosphate + L-Prolyl-tRNA(Pro) (R03661, EC 6.1.1.15). Catalysed by prolyl-tRNA synthetase: ATY39_03160, ATY39_14180.
  L-Serine => L-Seryl-tRNA(Ser). ATP + L-Serine + tRNA(Ser) <=> AMP + Diphosphate + L-Seryl-tRNA(Ser) (R03662, EC 6.1.1.11). Catalysed by seryl-tRNA synthetase: ATY39_15195.
  L-Threonine => L-Threonyl-tRNA(Thr). ATP + L-Threonine + tRNA(Thr) <=> AMP + Diphosphate + L-Threonyl-tRNA(Thr) (R03663, EC 6.1.1.3). Catalysed by threonyl-tRNA synthetase: ATY39_08995, ATY39_17085.
  L-Tryptophan => L-Tryptophanyl-tRNA(Trp). ATP + L-Tryptophan + tRNA(Trp) <=> AMP + Diphosphate + L-Tryptophanyl-tRNA(Trp) (R03664, EC 6.1.1.2). Catalysed by tryptophanyl-tRNA synthetase: ATY39_01485.
  L-Valine => L-Valyl-tRNA(Val). ATP + L-Valine + tRNA(Val) <=> AMP + Diphosphate + L-Valyl-tRNA(Val) (R03665, EC 6.1.1.9). Catalysed by valyl-tRNA synthetase: valS (ATY39_08610).
  L-Aspartate => L-Aspartyl-tRNA(Asp). tRNA(Asp) + L-Aspartate + ATP <=> L-Aspartyl-tRNA(Asp) + Diphosphate + AMP (R05577, EC 6.1.1.12). Catalysed by aspartyl-tRNA synthetase: aspS (ATY39_03925).
  L-Glutamate => L-Glutamyl-tRNA(Glu). tRNA(Glu) + L-Glutamate + ATP <=> L-Glutamyl-tRNA(Glu) + Diphosphate + AMP (R05578, EC 6.1.1.24). Catalysed by nondiscriminating glutamyl-tRNA synthetase: ATY39_14505.
  L-Serine => L-Seryl-tRNA(Sec). ATP + L-Serine + tRNA(Sec) <=> AMP + Diphosphate + L-Seryl-tRNA(Sec) (R08218, EC 6.1.1.11). Catalysed by seryl-tRNA synthetase: ATY39_15195.

## Other genes on the map
  ATY39_08180: tRNA-Asp [K14221]
  ATY39_08155: tRNA-Glu [K14224]
  ATY39_13845: tRNA-Glu [K14224]
  ATY39_09610: tRNA-Phe [K14231]
  ATY39_10905: tRNA-Phe [K14231]
  ATY39_08210: tRNA-Pro [K14232]
  ATY39_15570: tRNA-Pro [K14232]
  ATY39_10890: tRNA-Trp [K14235]
